A KEGG organism pathway
Organism: Paucibacter sediminis (Prokaryotes > Bacteria > Betaproteobacteria > Roseateles)
The steps and any description are KEGG's general ones. This genome's genes are matched to them by orthology.
Only part of this genome's gene assignments is listed here.

## Reaction sequence 1 (genes listed for only part of it)
Step 1: L-Tyrosine => 3-(4-Hydroxyphenyl)pyruvate. Reaction R00734 or R00729.
Step 2: 3-(4-Hydroxyphenyl)pyruvate => Homogentisate. Reaction R02521.
Step 3: Homogentisate => 4-Maleylacetoacetate. Homogentisate + Oxygen <=> 4-Maleylacetoacetate (R02519, EC 1.13.11.5). Catalysed by homogentisate 1,2-dioxygenase: hmgA (PFX98_14685).
Step 4: 4-Maleylacetoacetate <=> 4-Fumarylacetoacetate (R03181, EC 5.2.1.2). Catalysed by maleylacetoacetate isomerase: maiA (PFX98_24265).
Step 5: 4-Fumarylacetoacetate => Acetoacetate + Fumarate. Acetoacetate + Fumarate <=> 4-Fumarylacetoacetate + H2O (R01364, EC 3.7.1.2). Catalysed by fumarylacetoacetase: fahA (PFX98_14690).

Name of this pathway: Tyrosine metabolism - Paucibacter sediminis
KEGG pathway pais00350
Class: Metabolism > Amino acid metabolism
